Dimethylallyl diphosphate biosynthesis in Cryobacterium suzukii

Class: Isoprenoid biosynthesis. Proteins placed by automatic annotation (unreviewed entries).

Sub-pathway: dimethylallyl diphosphate from (2E)-4-hydroxy-3-methylbutenyl diphosphate
Step 1 of 1: 4-hydroxy-3-methylbut-2-enyl diphosphate reductase (EC 1.17.7.4). Genes: ispH (E3T39_14835, A0A4R9AC87)
  isopentenyl diphosphate + 2 oxidized [2Fe-2S]-[ferredoxin] + H2O = (2E)-4-hydroxy-3-methylbut-2-enyl diphosphate + 2 reduced [2Fe-2S]-[ferredoxin] + 2 H(+) [RHEA:24488]
  dimethylallyl diphosphate + 2 oxidized [2Fe-2S]-[ferredoxin] + H2O = (2E)-4-hydroxy-3-methylbut-2-enyl diphosphate + 2 reduced [2Fe-2S]-[ferredoxin] + 2 H(+) [RHEA:24825]

Sub-pathway: dimethylallyl diphosphate from isopentenyl diphosphate
Step 1 of 1: isopentenyl-diphosphate Delta-isomerase (EC 5.3.3.2). Genes: idi (E3T39_08360, A0A4R9AF85)
  isopentenyl diphosphate = dimethylallyl diphosphate [RHEA:23284]
